MapMan bin: Protein modification > phosphorylation (part 2 of 2)
Species: Zea mays
Database: MapMan bin assignment (MapMan store resource 537)
Identifier: 18.4
Parent bin: Protein modification
Child terms with annotated genes: Protein modification > phosphorylation > TKL protein kinase superfamily (671); Protein modification > phosphorylation > protein kinase (CDC7) (1); Protein modification > phosphorylation > protein kinase (Haspin) (1); Protein modification > phosphorylation > bifunctional protein kinase and mRNA endoribonuclease (IRE) (2); Protein modification > phosphorylation > protein kinase (NAK) (6); Protein modification > phosphorylation > protein kinase (NEK) (7); Protein modification > phosphorylation > protein kinase (SCY1) (2); Protein modification > phosphorylation > protein kinase (TTK) (1); Protein modification > phosphorylation > protein kinase (ULK) (18); Protein modification > phosphorylation > protein kinase (VPS15) (2); Protein modification > phosphorylation > protein kinase (WEE) (1); Protein modification > phosphorylation > STE protein kinase superfamily (58); Protein modification > phosphorylation > protein kinase (TLK) (2); Protein modification > phosphorylation > atypical protein kinase (RIO) (4); Protein modification > phosphorylation > atypical protein kinase (ABC1) (19); Protein modification > phosphorylation > bifunctional cGMP-dependent protein kinase and phosphatase (PKG) (1); Protein modification > phosphorylation > protein tyrosine phosphatase (PTP) superfamily (10); Protein modification > phosphorylation > protein serine/threonine phosphatase superfamily (153); Protein modification > phosphorylation > protein aspartate phosphatase superfamily (26); Protein modification > phosphorylation > protein dual-specifity phosphatase families (8); Protein modification > phosphorylation > CMGC protein kinase superfamily (107); Protein modification > phosphorylation > CK protein kinase superfamily (26); Protein modification > phosphorylation > CAMK protein kinase superfamily (119); Protein modification > phosphorylation > AGC protein kinase superfamily (38); Protein modification > phosphorylation > protein kinase (Aurora) (4); Protein modification > phosphorylation > protein kinase (BUB) (1); Protein modification > phosphorylation > protein kinase (BUD32) (6)

Protein modification > phosphorylation > STE protein kinase superfamily, continued:
- LOC103629262 (probable serine/threonine-protein kinase WNK2)
- Zm00001d028754
- LOC103653903 (probable serine/threonine-protein kinase WNK4)
- LOC100192473 (uncharacterized LOC100192473)
- LOC100272599 (Serine/threonine-protein kinase WNK2)
- LOC100275018 (putative protein kinase superfamily protein)
- LOC103627282 (mitogen-activated protein kinase kinase kinase 3)
- LOC103628000 (mitogen-activated protein kinase kinase 9)
- LOC103640656 (serine/threonine-protein kinase BLUS1)

Protein modification > phosphorylation > protein kinase (TLK) (2):
- LOC542152 (tousled-like kinase 2)
- LOC542181 (serine/threonine-protein kinase TOUSLED)

Protein modification > phosphorylation > atypical protein kinase (RIO) (4):
LOC100217272, LOC100280516, LOC100284024, LOC103647603

Protein modification > phosphorylation > atypical protein kinase (ABC1) (19):
- LOC100285244 (protein kinase-like)
- LOC100281496 (uncharacterized LOC100281496)
- LOC100281697 (ubiquinone biosynthesis protein ubiB)
- LOC103635101 (protein ABC transporter 1, mitochondrial)
- LOC100382198 (uncharacterized LOC100382198)
- LOC100286057 (ubiquinone biosynthesis protein ubiB)
- LOC103626304 (protein ACTIVITY OF BC1 COMPLEX KINASE 7, chloroplastic)
- LOC100272650 (uncharacterized LOC100272650)
- LOC103652847 (Protein kinase superfamily protein)
- LOC100279203 (putative ABC1 and kinase-like domain family protein)
- LOC103645870 (uncharacterized aarF domain-containing protein kinase At1g71810, chloroplastic)
- Zm00001d049194
- Zm00001d028489
- LOC100283906 (uncharacterized LOC100283906)
- LOC100281096 (protein kinase)
- LOC100502250 (uncharacterized LOC100502250)
- LOC103630188 (uncharacterized LOC103630188)
- LOC103655317 (inosine triphosphate pyrophosphatase)
- LOC100304404 (uncharacterized LOC100304404)

Protein modification > phosphorylation > bifunctional cGMP-dependent protein kinase and phosphatase (PKG) (1):
- LOC100279221 (Protein phosphatase 2C and cyclic nucleotide-binding/kinase domain-containing protein)

Protein modification > phosphorylation > protein tyrosine phosphatase (PTP) superfamily (10):
LOC100283147 LOC100273452 LOC100282709 LOC541689 LOC100283963 LOC100382937 LOC100283495 LOC100285379 LOC100191574 Zm00001d046049

Protein modification > phosphorylation > protein serine/threonine phosphatase superfamily (153):
LOC103639268, LOC103630796, LOC100501635, LOC103635487, LOC100273512, LOC100279578, LOC100283027, LOC103638831, LOC100381465, LOC542269, LOC103630057, LOC103647973, LOC100272395, LOC100285006, LOC100382877, LOC542153, LOC100193736, LOC100384116, LOC100279734, LOC100286097, LOC100284392, LOC109941434, LOC542176, LOC100383776, LOC103625761,
LOC103641516, LOC103630073, LOC100285223, LOC103644256, LOC100284946, LOC103652890, LOC100381284, LOC100192777, LOC103653562, LOC103627089, LOC100216757, LOC100217306, LOC100191524, LOC100192535, LOC100281610, LOC100282344, LOC100382283, LOC100283146, LOC103647628, LOC103639111, LOC103647710, LOC103638140, LOC100191167, LOC100191199, LOC100272962,
LOC103650267, LOC100283013, LOC100273199, LOC100216558, LOC100191387, LOC103641156, LOC100279970, LOC100285228, LOC100283932, LOC103646298, LOC100283785, LOC100502168, Zm00001d024185, LOC100273605, LOC100273799, LOC100193064, LOC103643600, LOC103645961, LOC100272727, LOC100191653, LOC100285147, LOC103628994, LOC103634426, LOC100283542, LOC100283820,
LOC732821, LOC100273364, LOC100279581, Zm00001d007529, LOC103629111, LOC100283184, LOC100502328, LOC103631685, LOC103639312, LOC100272981, LOC100284227, LOC103626168, LOC100280472, LOC103652831, LOC103627575, LOC100282594, LOC100279239, LOC100191216, LOC100273148, LOC100273914, LOC100281468, LOC100383125, LOC100283669, LOC100192073, LOC100282302,
LOC100273157, LOC103644037, LOC732729, LOC103647325, LOC103645558, LOC103643688, LOC100282304, LOC100857041, LOC100283350, LOC100282657, LOC103641393, LOC100274745, LOC103655100, Zm00001d009221, LOC100193694, LOC100381549, LOC100283671, LOC100216692, LOC100280394, LOC100191991, LOC100286089, LOC100383303, LOC100382524, LOC100384560, LOC103625867,
Zm00001d037579, LOC100383423, LOC100279229, LOC103654672, LOC100382150, LOC100282834, LOC100282590, LOC100282306, LOC100384234, LOC103634267, LOC100382074, LOC100382798, LOC100280758, LOC103647370, LOC103650148, LOC732740, LOC103643458, LOC100272765, LOC100279979, LOC100381666, LOC103636504, LOC541808, LOC100273174, LOC103635969, LOC100281412,
LOC100191414, LOC100217163, LOC103635536

Protein modification > phosphorylation > protein aspartate phosphatase superfamily (26):
LOC100192475, LOC100216776, LOC100274327, LOC100279388, LOC100282077, LOC100282666, LOC100283041, LOC100283254, LOC100283378, LOC100286085, LOC100304282, LOC100381584, LOC100382420, LOC100383723, LOC100384823, LOC100502375, LOC103625877, LOC103632363, LOC103635784, LOC103637577, LOC103648289, LOC103651391, LOC103652948, Zm00001d011479, Zm00001d019236,
Zm00001d042657

Protein modification > phosphorylation > protein dual-specifity phosphatase families (8):
LOC100191164, LOC100272608, LOC100280126, LOC100285227, LOC103629222, LOC103635116, LOC541880, LOC732725

Protein modification > phosphorylation > CMGC protein kinase superfamily (107):
LOC100191498, LOC100501850, LOC100274474, LOC100382566, LOC103639280, LOC103655927, LOC100193018, LOC100193551, Zm00001d012869, LOC100274101, LOC100279288, LOC100283610, LOC103647817, LOC103631638, LOC103653144, LOC103641791, LOC103639636, LOC542143, LOC100501339, LOC103635340, LOC100281776, LOC100281653, LOC103627303, LOC100282757, Zm00001d024053,
Zm00001d039730, LOC103636333, LOC542270, LOC100280413, LOC100272776, LOC100383830, LOC100192496, LOC100273633, LOC100194024, LOC100191951, LOC100384249, LOC100279465, LOC100284730, LOC100381504, LOC100279919, LOC100193185, LOC100381337, LOC100191468, LOC100273692, LOC103641278, LOC103627383, LOC100279958, LOC100192893, LOC542628, LOC100381954,
LOC100192489, LOC103647921, LOC100381461, LOC103640179, LOC100193188, LOC103637127, LOC100283734, LOC542144, LOC100281768, LOC100283121, LOC103641344, LOC103652833, LOC103650321, LOC103650822, LOC103625865, LOC100304238, LOC100193059, LOC541823, Zm00001d012392, LOC100286386, LOC100284562, LOC100285074, LOC100272353, LOC541824, LOC100279243,
LOC100278992, LOC103636120, LOC103625921, LOC100279766, LOC100281683, LOC100285952, LOC100502407, LOC541618, LOC103636141, LOC541825, LOC100381434, LOC100274243, LOC100191610, LOC100501620, LOC103633110, Zm00001d038485, LOC100283448, LOC542637, LOC100217185, LOC103640990, LOC100381525, LOC100284050, LOC100273306, LOC100273893, LOC100282499,
LOC100191429, LOC100304314, LOC103634946, LOC100272250, LOC100382570, LOC542460, LOC103625933

Protein modification > phosphorylation > CK protein kinase superfamily (26):
Zm00001d042649, LOC100286103, LOC100273747, LOC103634319, LOC100192492, Zm00001d040405, LOC100285095, LOC100281714, LOC100285738, LOC100217181, LOC100273539, LOC100383451, LOC100383522, LOC100216812, LOC100276919, LOC103634938, LOC100502202, LOC100381827, LOC103626171, LOC103635432, LOC103649605, LOC103630795, LOC100285265, LOC100384745, Zm00001d046903,
LOC100279946

Protein modification > phosphorylation > CAMK protein kinase superfamily (119):
- gpm300 (uncharacterized LOC100282729)
- LOC100037796 (protein kinase-like)
- LOC100141385 (CBL-interacting protein kinase)
- LOC100191280 (putative snRK/SAPK family protein kinase)
- LOC100191755 (uncharacterized LOC100191755)
- LOC100191972 (SnRK2.10)
- LOC100191986 (uncharacterized LOC100191986)
- LOC100192108 (uncharacterized LOC100192108)
- LOC100192497 (uncharacterized LOC100192497)
- LOC100192661 (uncharacterized LOC100192661)
- LOC100192864 (uncharacterized LOC100192864)
- LOC100193471 (uncharacterized LOC100193471)
- LOC100193514 (Calcium-dependent protein kinase 7)
- LOC100193569 (putative CBL-interacting protein kinase family protein)
- LOC100193758 (uncharacterized LOC100193758)
- LOC100193827 (uncharacterized LOC100193827)
- LOC100216611 (SnRK2.3)
- LOC100216619 (uncharacterized LOC100216619)
- LOC100216941 (putative snRK/SAPK family protein kinase)
- LOC100217077 (uncharacterized LOC100217077)
- LOC100217278 (uncharacterized LOC100217278)
- LOC100272934 (putative protein kinase superfamily protein)
- LOC100273840 (uncharacterized LOC100273840)
- LOC100273851 (uncharacterized LOC100273851)
- LOC100274512 (uncharacterized LOC100274512)
- LOC100274837 (Putative CBL-interacting protein kinase family protein)
- LOC100277352 (putative calcium-dependent protein kinase family protein)
- LOC100279633 (putative protein kinase superfamily protein)
- LOC100280494 (uncharacterized LOC100280494)
- LOC100280507 (AKIN gamma)
- LOC100280531 (uncharacterized LOC100280531)
- LOC100280653 (CBL-interacting serine/threonine-protein kinase 11)
- LOC100280693 (uncharacterized LOC100280693)
- LOC100281258 (uncharacterized LOC100281258)
- LOC100281467 (uncharacterized LOC100281467)
- LOC100281511 (CBL-interacting serine/threonine-protein kinase 15)
- LOC100281650 (uncharacterized LOC100281650)
- LOC100281661 (CBL-interacting serine/threonine-protein kinase 15)
- LOC100283166 (SNF1-related protein kinase regulatory subunit beta-1)
- LOC100283283 (serine/threonine-protein kinase SAPK8)
- LOC100283368 (uncharacterized LOC100283368)
- LOC100283783 (SNF1-related protein kinase regulatory subunit beta-2)
- LOC100284094 (SNF4)
- LOC100284454 (uncharacterized LOC100284454)
- LOC100284681 (uncharacterized LOC100284681)
- LOC100284744 (CBL-interacting serine/threonine-protein kinase 15)
- LOC100285166 (uncharacterized LOC100285166)
- LOC100285607 (calcium-dependent protein kinase)
- LOC100285804 (SNF1-related protein kinase regulatory subunit beta-1)
- LOC100285849 (uncharacterized LOC100285849)
- LOC100286149 (calcium-dependent protein kinase)
- LOC100286384 (uncharacterized LOC100286384)
- LOC100381434 (uncharacterized LOC100381434)
- LOC100381527 (putative protein kinase superfamily protein)
- LOC100381968 (putative CBL-interacting protein kinase family protein)
- LOC100382276 (putative CBL-interacting protein kinase family protein)
- LOC100382328 (putative CBL-interacting protein kinase family protein)
- LOC100383301 (putative calcium-dependent protein kinase family protein)
- LOC100383313 (putative protein kinase superfamily protein)
- LOC100383602 (putative calcium-dependent protein kinase family protein)
- LOC100383682 (uncharacterized LOC100383682)
- LOC100383954 (putative CBL-interacting protein kinase family protein)
- LOC100384302 (uncharacterized LOC100384302)
- LOC100384442 (SNF1-related protein kinase regulatory subunit gamma-1)
- LOC100384476 (uncharacterized LOC100384476)
- LOC100384585 (putative CBL-interacting protein kinase family protein)
- LOC100384596 (uncharacterized LOC100384596)
- LOC100502082 (calcium-dependent protein kinase 29)
- LOC101061019 (uncharacterized LOC101061019)
- LOC103625819 (calcium-dependent protein kinase 11)
- LOC103625979 (calcium-dependent protein kinase 9)
- LOC103629772 (CBL-interacting protein kinase 24)
- LOC103633559 (CBL-interacting protein kinase 2)
- LOC103633589 (SNF1-related protein kinase regulatory subunit beta-1)
- LOC103634586 (SNF1-related protein kinase regulatory subunit beta-1)
- LOC103634924 (CBL-interacting protein kinase 14)
- LOC103634959 (putative CBL-interacting protein kinase 13)
- LOC103635404 (calcium-dependent protein kinase 1)
- LOC103635733 (CBL-interacting protein kinase 14)
- LOC103635843 (CBL-interacting protein kinase 19)
- LOC103636445 (serine/threonine-protein kinase SAPK4)
- LOC103636568 (calcium-dependent protein kinase 2)
- LOC103636630 (CBL-interacting protein kinase 19)
- LOC103636631 (CBL-interacting protein kinase 30)
- LOC103640734 (CBL-interacting protein kinase 14)
- LOC103640737 (CBL-interacting protein kinase 15)
- LOC103640868 (CBL-interacting protein kinase 14)
- LOC103641008 (calcium-dependent protein kinase 8-like)
- LOC103644148 (calcium-dependent protein kinase 11)
- LOC103646148 (serine/threonine-protein kinase GRIK1)
- LOC103647175 (SNF1-related protein kinase catalytic subunit alpha KIN10-like)
- LOC103648263 (calcium-dependent protein kinase 17)
- LOC103648992 (calcium-dependent protein kinase 25)
- LOC103650380 (calcium-dependent protein kinase 27)
- LOC103651095 (calcium-dependent protein kinase 2)
- LOC103651458 (SNF1-related protein kinase regulatory subunit gamma-1)
- LOC103653479 (CBL-interacting protein kinase 6)
- LOC103653932 (calcium-dependent protein kinase 5)
- LOC103654347 (CBL-interacting protein kinase 14)
- LOC541785 (protein kinase 4)
- LOC541867 (AKINbetagamma-1 protein kinase)
- LOC541988 (calcium-dependent protein kinase 10)
- LOC542190 (uncharacterized LOC542190)
- LOC542224 (calcium dependent protein kinase)
- LOC542225 (calcium dependent protein kinase13)
- LOC542226 (calcium-dependent protein kinase)
- LOC542521 (calcium dependent protein kinase14)
- LOC542526 (calcium-dependent protein kinase)
- LOC542544 (protein kinase AKINbetagamma-2)
- LOC542687 (SNF1-related protein kinase)
- LOC542703 (calcium-dependent protein kinase 24)
- LOC606407 (calcium-dependent protein kinase ZmCPK11)
- LOC606427 (phosphoenolpyruvate carboxylase kinase 2)
- LOC606429 (phosphoenolpyruvate carboxylase kinase 4)
- LOC606483 (phosphoenolpyruvate carboxylase kinase 1)
- LOC732824 (calcium/calmodulin dependent protein kinase-like)
- Zm00001d034372
- Zm00001d038745
- Zm00001d046175

Protein modification > phosphorylation > AGC protein kinase superfamily (38):
LOC100125650, LOC100191446, LOC100192540, LOC100193886, LOC100273759, LOC100273849, LOC100273930, LOC100274135, LOC100279227, LOC100280360, LOC100281086, LOC100281573, LOC100281756, LOC100281865, LOC100285373, LOC100285441, LOC100381537, LOC100381917, LOC100382815, LOC100383454, LOC100383516, LOC100501547, LOC103626885, LOC103630587, LOC103633673,
LOC103637670, LOC103643892, LOC103646509, LOC103650276, LOC103650408, LOC103650947, LOC107403167, LOC541663, LOC542142, LOC542271, Zm00001d013434, Zm00001d013435, Zm00001d017533

Protein modification > phosphorylation > protein kinase (Aurora) (4):
LOC100191291, LOC100282408, LOC100284230, Zm00001d034166

Protein modification > phosphorylation > protein kinase (BUB) (1):
LOC100194273

Protein modification > phosphorylation > protein kinase (BUD32) (6):
LOC100280033, LOC103635731, Zm00001d026468, Zm00001d031033, Zm00001d034660, Zm00001d042110
